Glycerophospholipid metabolism in Streptomyces adustus

Class: Membrane lipid metabolism. Proteins placed by automatic annotation (unreviewed entries).

Member: glycerol-3-phosphate dehydrogenase [NAD(P)(+)] (EC 1.1.1.94); glycerol-3-phosphate dehydrogenase (NAD(+)) (EC 1.1.1.8). Genes: gpsA (FNH09_16160, A0A5N8VFD4)
  sn-glycerol 3-phosphate + NAD(+) = dihydroxyacetone phosphate + NADH + H(+) [RHEA:11092]
  sn-glycerol 3-phosphate + NADP(+) = dihydroxyacetone phosphate + NADPH + H(+) [RHEA:11096]
